Organism: Corynebacterium diphtheriae NCTC11397, genome GCF_001457455.1 (Actinomycetota); 7 of 10 orthologous groups of one pathway present.

- ThrA, Homoserine dehydrogenase (COG0460; EC 1.1.1.3): AT687_RS04610 (WP_021334987.1, 448 aa)
  (1) L-homoserine + NAD(+) = L-aspartate 4-semialdehyde + NADH + H(+). (2) L-homoserine + NADP(+) = L-aspartate 4-semialdehyde + NADPH + H(+)
- MET2, Homoserine O-acetyltransferase (COG2021; EC 2.3.1.31): AT687_RS02700 (WP_014318728.1, 367 aa)
  L-homoserine + acetyl-CoA = O-acetyl-L-homoserine + CoA
- MET17, O-acetylhomoserine sulfhydrylase (COG2873; EC 2.5.1.49): AT687_RS02735 (WP_014318733.1, 438 aa)
  O-acetyl-L-homoserine + methanethiol = L-methionine + acetate + H(+)
- MetE, Methionine synthase II (cobalamin-independent) (COG0620; EC 2.1.1.14): AT687_RS10570 (WP_199335449.1, 67 aa)
  5-methyltetrahydropteroyltri-L-glutamate + L-homocysteine = tetrahydropteroyltri-L-glutamate + L-methionine
- MetH1, Methionine synthase I (cobalamin-dependent), methyltransferase domain (COG0646; EC 2.1.1.13): AT687_RS06095 (WP_014319087.1, 1200 aa)
  (6S)-5-methyl-5,6,7,8-tetrahydrofolate + L-homocysteine = (6S)-5,6,7,8-tetrahydrofolate + L-methionine
- MetH2, Methionine synthase I, cobalamin-binding domain (COG1410; EC 2.1.1.13): AT687_RS06095 (WP_014319087.1, 1200 aa)
  (6S)-5-methyl-5,6,7,8-tetrahydrofolate + L-homocysteine = (6S)-5,6,7,8-tetrahydrofolate + L-methionine
- MetK, S-adenosylmethionine synthetase (COG0192; EC 2.5.1.6): AT687_RS06410 (WP_014319120.1, 410 aa)
  L-methionine + ATP + H2O = S-adenosyl-L-methionine + phosphate + diphosphate
Not found in this genome: MetA (COG1897), MetC (COG0626), MetK2 (COG1812)

Pathway or system: Methionine biosynthesis.
